Pathway: Toll-like receptor signaling pathway - Apis mellifera (honey bee)
KEGG pathway ame04620
Organism: Apis mellifera (honey bee) (Eukaryotes > Animals > Insects > Hymenoptera)
Projected from a reference pathway through KEGG orthologs, so not all of it need apply to this organism.
Class: Organismal Systems > Immune system

Specific families of pattern recognition receptors are responsible for detecting microbial pathogens and generating innate immune responses. Toll-like receptors (TLRs) are membrane-bound receptors identified as homologs of Toll in Drosophila. Mammalian TLRs are expressed on innate immune cells, such as macrophages and dendritic cells, and respond to the membrane components of Gram-positive or Gram-negative bacteria. Pathogen recognition by TLRs provokes rapid activation of innate immunity by inducing production of proinflammatory cytokines and upregulation of costimulatory molecules. TLR signaling pathways are separated into two groups: a MyD88-dependent pathway that leads to the production of proinflammatory cytokines with quick activation of NF-{kappa}B and MAPK, and a MyD88-independent pathway associated with the induction of IFN-beta and IFN-inducible genes, and maturation of dendritic cells with slow activation of NF-{kappa}B and MAPK.

Interactions and regulation (reference wiring, genes placed by orthology)
Key: -> activation, -| inhibition, => induced expression, =| repressed expression, --- binding, -+- dissociation, ..> indirect effect, -/- lost interaction, ... state change.
Rac1/Mtl/552419 [RAC1] -> Pi3K92E/Pi3K21B
Pi3K92E/Pi3K21B -> Akt (indirect effect)
Akt -> Rel (indirect effect)
Myd88 -> Fadd; the complex of pll + tub
Fadd -> 724930 [CASP8]
the complex of pll + tub -> 551819 [TRAF6]
551819 [TRAF6] -> 413809 [MAP3K7]
413809 [MAP3K7] -> IKKbeta; lic; 410575 [MAP2K4]/413389 [MAP2K7] (phosphorylation)
IKKbeta phosphorylates cact/411012 [NFKBIA]
cact/411012 [NFKBIA] -| Rel
410575 [MAP2K4]/413389 [MAP2K7] phosphorylates bsk
bsk phosphorylates Jra
lic phosphorylates 411915 [P38]
411915 [P38] -> Jra
Myd88 -> 551819 [TRAF6]
411720 [MAP3K7IP1] --- Tab2; 413809 [MAP3K7]
IKKbeta -> Rel
551819 [TRAF6] -> 413809 [MAP3K7]
Dsor1 phosphorylates rl
rl -> Jra
Myd88 -> pll
tub --- 551819 [TRAF6]
tub -> pll (phosphorylation)

Genes
Pi3K92E (551500): phosphatidylinositol 4 [K00922; EC 2.7.1.153]
Fadd (100577690): fas-associated death domain protein [K02373]
Rel (552247): nuclear factor NF-kappa-B p100 subunit isoform X1 [K02580]
Pi3K21B (408577): uncharacterized protein LOC408577 isoform X1 [K02649]
551819: TNF receptor-associated factor 6 [K03175; EC 2.3.2.27]
Dsor1 (409925): dual specificity mitogen-activated protein kinase kinase dSOR1 [K04368; EC 2.7.12.2]
rl (409523): mitogen-activated protein kinase 1 isoform X2 [K04371; EC 2.7.11.24]
Rac1 (551554): ras-related protein Rac1 [K04392]
Mtl (552138): ras-related C3 botulinum toxin substrate 1 [K04392]
552419: ras-like GTP-binding protein RhoL isoform X1 [K04392]
724930: caspase-8 [K04398; EC 3.4.22.61]
411720: TAK1-binding protein 1 [K04403]
Tab2 (726947): TGF-beta-activated kinase 1 and MAP3K7-binding protein 3 isoform X1 [K04404]
413809: mitogen-activated protein kinase kinase kinase 7 isoform X2 [K04427; EC 2.7.11.25]
410575: dual specificity mitogen-activated protein kinase kinase 4 [K04430; EC 2.7.12.2]
413389: dual specificity mitogen-activated protein kinase kinase hemipterous [K04431; EC 2.7.12.2]
lic (725374): dual specificity mitogen-activated protein kinase kinase 6 [K04432; EC 2.7.12.2]
bsk (409286): stress-activated protein kinase JNK isoform X1 [K04440; EC 2.7.11.24]
411915: mitogen-activated protein kinase p38b isoform X1 [K04441; EC 2.7.11.24]
Jra (726289): transcription factor AP-1 [K04448]
Akt (413430): RAC serine/threonine-protein kinase [K04456; EC 2.7.11.1]
Myd88 (413194): myeloid differentiation primary response protein MyD88-A isoform X1 [K04729]
pll (551608): serine/threonine-protein kinase pelle isoform X2 [K04730; EC 2.7.11.1]
tub (725368): probable serine/threonine-protein kinase DDB_G0283337 [K04733; EC 2.7.11.1]
411012: NF-kappa-B inhibitor cactus [K04734]
cact (725124): NF-kappa-B inhibitor cactus 1 [K04734]
552034: toll-interacting protein [K05402]
IKKepsilon (413493): inhibitor of nuclear factor kappa-B kinase subunit epsilon [K05410; EC 2.7.11.10]
IKKbeta (726760): inhibitor of nuclear factor kappa-B kinase subunit beta [K07209; EC 2.7.11.10]
